Glycerol degradation via glycerol kinase pathway in Erinaceus europaeus

Class: Polyol metabolism. Proteins placed by automatic annotation (unreviewed entries).

Other members. Genes: GK2 (A0A1S2ZFF5), GK (A0A1S2ZG60), GK5 (A0A1S3A635)
